A KEGG organism pathway
Organism: Mycolicibacterium doricum (Prokaryotes > Bacteria > Actinomycetota > Mycolicibacterium)
Genes are placed on KEGG's reference pathway by orthology. The organism may not use every step.

Reactions
  3-Hydroxyanthranilate => Cinnavalininate. 2 3-Hydroxyanthranilate + 4 Oxygen <=> Cinnavalininate + 2 Superoxide + 2 Hydrogen peroxide + 2 H+ (R02670, EC 1.11.1.21). Catalysed by catalase-peroxidase: katG2 (MDOR_19960).
  Indole-3-acetaldehyde => Indole-3-acetate. Indole-3-acetaldehyde + NAD+ + H2O <=> Indole-3-acetate + NADH + H+ (R02678, EC 1.2.1.3). Catalysed by aldehyde dehydrogenase (NAD+): MDOR_31120, MDOR_39180.
  (Indol-3-yl)acetamide => Indole-3-acetate. (Indol-3-yl)acetamide + H2O <=> Indole-3-acetate + Ammonia (R03096, EC 3.5.1.4). Catalysed by amidase: MDOR_25560.
  3-Indoleacetonitrile => (Indol-3-yl)acetamide. (Indol-3-yl)acetamide <=> 3-Indoleacetonitrile + H2O (R04020, EC 4.2.1.84). Catalysed by nitrile hydratase subunit alpha: nthA (MDOR_04500); nitrile hydratase subunit beta: MDOR_04510.
  2-Oxoadipate => Glutaryl-CoA. 2-Oxoadipate + CoA + NAD+ <=> Glutaryl-CoA + CO2 + NADH + H+ (R01933, EC 1.2.1.-). Catalysed by dihydrolipoyl dehydrogenase: lpdA (MDOR_03120).
  Glutaryl-CoA => Crotonoyl-CoA. Glutaryl-CoA + Electron-transferring flavoprotein <=> Crotonoyl-CoA + Reduced electron-transferring flavoprotein + CO2 (R02488, EC 1.3.8.6). Catalysed by glutaryl-CoA dehydrogenase: MDOR_29140.
  Crotonoyl-CoA => (S)-3-Hydroxybutanoyl-CoA. (S)-3-Hydroxybutanoyl-CoA <=> Crotonoyl-CoA + H2O (R03026, EC 4.2.1.17). Catalysed by enoyl-CoA hydratase: echA17 (MDOR_12570), MDOR_26660, MDOR_29220; 3-hydroxyacyl-CoA dehydrogenase / enoyl-CoA hydratase / 3-hydroxybutyryl-CoA epimerase: MDOR_31700.
  (S)-3-Hydroxybutanoyl-CoA => Acetoacetyl-CoA. (S)-3-Hydroxybutanoyl-CoA + NAD+ <=> Acetoacetyl-CoA + NADH + H+ (R01975, EC 1.1.1.35). Catalysed by 3-hydroxyacyl-CoA dehydrogenase / enoyl-CoA hydratase / 3-hydroxybutyryl-CoA epimerase: MDOR_31700.
  Acetoacetyl-CoA => Acetyl-CoA. 2 Acetyl-CoA <=> CoA + Acetoacetyl-CoA (R00238, EC 2.3.1.9). Catalysed by acetyl-CoA C-acetyltransferase: MDOR_00880, MDOR_12090, MDOR_20530, MDOR_25270, MDOR_27210, MDOR_29190, MDOR_31710, MDOR_39630.
  5-Hydroxyindoleacetaldehyde => 5-Hydroxyindoleacetate. 5-Hydroxyindoleacetaldehyde + NAD+ + H2O <=> 5-Hydroxyindoleacetate + H+ + NADH (R04903, EC 1.2.1.3). Catalysed by aldehyde dehydrogenase (NAD+): MDOR_31120, MDOR_39180.

Name of this pathway: Tryptophan metabolism - Mycolicibacterium doricum
KEGG pathway mdr00380
Class: Metabolism > Amino acid metabolism
